One subsystem of EMBL GEMs Amphibacillus marinus CGMCC 1 10434, a genome-scale metabolic model of Amphibacillus marinus CGMCC 1 10434: 3 reactions and 1 gene.
The model file names no subsystems; reactions are grouped by the subsystem or pathway that their identifiers have in BiGG, VMH, KEGG or MetaCyc, so a group may be only a fragment of its pathway.

- ATP + CO2 + Ammonium <=> ADP + Carbamoyl phosphate + 2 H+ in the cytosol. Carbamate kinase (EC 2.7.2.2), encoded by WP_091493768.1.
- Ubiquinol-8 [cytosol] + Nitrate [periplasm] => Ubiquinone-8 [cytosol] + H2O [periplasm] + Nitrite [periplasm]. Nitrate reductase (Ubiquinol-8), no gene assigned.
- 3 Ubiquinol-8 [cytosol] + 2 H+ [periplasm] + Nitrite [periplasm] => 3 Ubiquinone-8 [cytosol] + 2 H2O [periplasm] + Ammonium [periplasm]. Nitrite Reductase (Ubiquinole-8, periplasm), no gene assigned.

Subsystem: Nitrogen metabolism